Organism: Alloyangia pacifica YSBP01, genome GCF_003111685.1 (Alphaproteobacteria); 2 of 3 orthologous groups of one pathway present.

- SrkA, Homoserine kinase (COG2334; EC 2.7.1.39): CEW88_RS00380 (WP_254694413.1, 323 aa), CEW88_RS19280 (WP_108970007.1, 164 aa)
- ThrC, Threonine synthase (COG0498; EC 4.2.3.1): CEW88_RS10740 (WP_108966665.1, 462 aa)
Not found in this genome: ThrB (COG0083)

Pathway or system: Threonine biosynthesis.
